A KEGG organism pathway
Organism: Neopusillimonas aromaticivorans (Prokaryotes > Bacteria > Betaproteobacteria > Neopusillimonas)
Projected from a reference pathway through KEGG orthologs, so not all of it need apply to this organism.
Only part of this genome's gene assignments is listed here.

Reactions
Chorismate => Anthranilate. Chorismate + L-Glutamine <=> Anthranilate + Pyruvate + L-Glutamate (R00986, EC 4.1.3.27). Catalysed by anthranilate synthase component I: trpE (N7E01_10595).

The pathway described above: Phenazine biosynthesis - Neopusillimonas aromaticivorans
KEGG pathway narm00405
Class: Metabolism > Biosynthesis of other secondary metabolites
